EMBL GEMs Sphingobium lactosutens DS20: Aromatic Acid Breakdown
Organism: Sphingobium lactosutens DS20
3 reactions and 2 genes.
The model file names no subsystems; reactions are grouped by the subsystem or pathway that their identifiers have in BiGG, VMH, KEGG or MetaCyc, so a group may be only a fragment of its pathway.

reaction | equation | compartment | EC | gene rule | PMID
3HOXPACt2pp: HPA permease | H+ [periplasm] + 3 Hydroxyphenylacetic acid [periplasm] => H+ [cytosol] + 3 Hydroxyphenylacetic acid [cytosol] | several | - | WP_009823566.1 | -
3HPAOX: HPA monooxygenase | H+ + NADH + O2 + 3 Hydroxyphenylacetic acid => H2O + NAD+ + 3-4-Dihydroxyphenylacetate | cytosol | 1.14.14.9 | - | -
PACt1: Phenylacetic acid transport via outer membrane porin | Phenylacetic acid [extracellular space] <=> Phenylacetic acid [periplasm] | several | - | WP_021224538.1 | -

Genes: WP_009823566.1, WP_021224538.1